Organism: Vigna angularis
Source: PlantRegMap
Method: promoter scan with the factor's binding motif, no further support

Genes with the motif in their promoter (111):
Vang0005s00030 Vang0010ss01820 Vang0013ss01060 Vang0021ss00110 Vang0022ss02430 Vang0022ss03280 Vang0022ss03760 Vang0022ss04740 Vang0027ss00640 Vang0032ss00320 Vang0033ss00750 Vang0033ss01210 Vang0033ss01480 Vang0033ss01720 Vang0039ss01210 Vang0045ss01510 Vang0051s00540 Vang0069ss02200 Vang0076s00520 Vang0121s00740 Vang0134s00360 Vang0145s00740 Vang0171s00180 Vang0172s00160 Vang0172s00640
Vang0176s00370 Vang0191s00280 Vang0198s00220 Vang01g00750 Vang01g01140 Vang01g02510 Vang01g03490 Vang01g03770 Vang01g04240 Vang01g08700 Vang01g09330 Vang01g19390 Vang0200s00190 Vang0214s00140 Vang0216s00280 Vang0286s00090 Vang02g00580 Vang02g00800 Vang02g04240 Vang02g04250 Vang02g05390 Vang02g06020 Vang02g07210 Vang02g07310 Vang02g07470
Vang02g10200 Vang02g10940 Vang02g11250 Vang02g11910 Vang02g15190 Vang0313s00110 Vang0364s00200 Vang0374s00060 Vang03g01940 Vang03g06580 Vang03g07180 Vang03g10530 Vang03g13890 Vang03g16160 Vang03g17140 Vang0402s00130 Vang0404s00070 Vang0444s00100 Vang0465s00020 Vang0496s00040 Vang04g00700 Vang04g03270 Vang04g03900 Vang04g06190 Vang04g06600
Vang04g07830 Vang04g13230 Vang0506s00070 Vang05g01930 Vang05g08460 Vang0612s00030 Vang06g05110 Vang06g05130 Vang06g14630 Vang06g17580 Vang06g20900 Vang06g21090 Vang06g25950 Vang0783s00020 Vang07g03320 Vang07g03340 Vang07g04290 Vang07g05250 Vang07g06090 Vang07g07110 Vang09g03860 Vang09g04240 Vang1045s00010 Vang1074s00020 Vang10g04440
Vang10g04850 Vang10g06480 Vang1121s00010 Vang11g01280 Vang11g01920 Vang11g03840 Vang11g08500 Vang11g11570 Vang11g14620 Vang11g16260 Vang1813s00010

Regulon: Vang05g01190 targets
